Organism: Halobaculum gomorrense. Proteins placed by automatic annotation (unreviewed entries).

Other members. Genes: SAMN05443636_3215 (A0A1M5V291)

Pathway: fatty acid beta-oxidation (lipid metabolism) in Halobaculum gomorrense.
